Tetrahydrofolate interconversion in Janibacter melonis

Class: One-carbon metabolism. Proteins placed by automatic annotation (unreviewed entries).

Member: glycine hydroxymethyltransferase (EC 2.1.2.1). Genes: glyA (AWH69_15050, A0A176Q973)
  (6R)-5,10-methylene-5,6,7,8-tetrahydrofolate + glycine + H2O = (6S)-5,6,7,8-tetrahydrofolate + L-serine [RHEA:15481]
Member: methylenetetrahydrofolate reductase (NADH) (EC 1.5.1.54); methylenetetrahydrofolate reductase [NAD(P)H] (EC 1.5.1.20). Genes: AWH69_10905 (A0A176QAZ1)
  (6S)-5-methyl-5,6,7,8-tetrahydrofolate + NAD(+) = (6R)-5,10-methylene-5,6,7,8-tetrahydrofolate + NADH + H(+) [RHEA:19821]
Member: methenyltetrahydrofolate cyclohydrolase (EC 3.5.4.9); methylenetetrahydrofolate dehydrogenase (NADP(+)) (EC 1.5.1.5). Genes: folD (AWH69_06600, A0A176QEH0)
  (6R)-5,10-methenyltetrahydrofolate + H2O = (6R)-10-formyltetrahydrofolate + H(+) [RHEA:23700]
  (6R)-5,10-methylene-5,6,7,8-tetrahydrofolate + NADP(+) = (6R)-5,10-methenyltetrahydrofolate + NADPH [RHEA:22812]
